Ethanolamine degradation in Christiangramia flava JLT2011

Class: Amine and polyamine degradation. Proteins placed by automatic annotation (unreviewed entries).

Member: ethanolamine ammonia-lyase (EC 4.3.1.7). Genes: eutB (GRFL_0145, A0A1L7HZV3), eutC (GRFL_0146, A0A1L7HZW0)
  ethanolamine = acetaldehyde + NH4(+) [RHEA:15313]
